Vesicle trafficking > Golgi-ER retrograde trafficking > Coat protein I (COPI) coatomer machinery > coat protein complex
Utricularia gibba, MapMan bin assignment (PLAZA 5.0)

Identifier: 22.2.1.1
Parent bin: Vesicle trafficking > Golgi-ER retrograde trafficking > Coat protein I (COPI) coatomer machinery
Child terms with annotated genes: Vesicle trafficking > Golgi-ER retrograde trafficking > Coat protein I (COPI) coatomer machinery > coat protein complex > subunit alpha (3); Vesicle trafficking > Golgi-ER retrograde trafficking > Coat protein I (COPI) coatomer machinery > coat protein complex > subunit beta2 (1); Vesicle trafficking > Golgi-ER retrograde trafficking > Coat protein I (COPI) coatomer machinery > coat protein complex > subunit epsilon (1); Vesicle trafficking > Golgi-ER retrograde trafficking > Coat protein I (COPI) coatomer machinery > coat protein complex > cargo adaptor F-subcomplex (8)

Vesicle trafficking > Golgi-ER retrograde trafficking > Coat protein I (COPI) coatomer machinery > coat protein complex > subunit alpha (3):
- unitig_744.g24602
- unitig_8.g3379
- unitig_21.g20155

Vesicle trafficking > Golgi-ER retrograde trafficking > Coat protein I (COPI) coatomer machinery > coat protein complex > subunit beta2 (1):
unitig_62.g23602

Vesicle trafficking > Golgi-ER retrograde trafficking > Coat protein I (COPI) coatomer machinery > coat protein complex > subunit epsilon (1):
- unitig_748.g7354

Vesicle trafficking > Golgi-ER retrograde trafficking > Coat protein I (COPI) coatomer machinery > coat protein complex > cargo adaptor F-subcomplex (8):
- unitig_21.g20777
- unitig_26.g9577
- unitig_32.g11571
- unitig_744.g24247
- unitig_747.g21275
- unitig_747.g21276
- unitig_748.g7464
- unitig_749.g13494
